One subsystem of KBase model GCF_000828915.1, a genome-scale metabolic model of Serpentinimonas maccroryi: 8 reactions and 6 genes.
The model file names no subsystems; reactions are grouped by the subsystem or pathway that their identifiers have in BiGG, VMH, KEGG or MetaCyc, so a group may be only a fragment of its pathway.

1. acetyl-CoA:3-methyl-2-oxobutanoate C-acetyltransferase (thioester-hydrolysing, carboxymethyl-forming), EC 2.3.3.13, 4.1.3.12
   H2O + Acetyl-CoA + 3-Methyl-2-oxobutanoate => CoA + H+ + 2-Isopropylmalate  (cytosol)
   Genes: SMCB_RS01995

2. 2-Isopropylmalate hydro-lyase, EC 4.2.1.33
   2-Isopropylmalate <=> H2O + 2-Isopropylmaleate  (cytosol)
   Genes: SMCB_RS08245 or SMCB_RS08240 or (SMCB_RS08240 and SMCB_RS08245)

3. 3-Isopropylmalate hydro-lyase, EC 4.2.1.33
   3-Isopropylmalate <=> H2O + 2-Isopropylmaleate  (cytosol)
   Genes: SMCB_RS08245 or SMCB_RS08240 or (SMCB_RS08240 and SMCB_RS08245)

4. (S)-2-Aceto-2-hydroxybutanoate:NADP+ oxidoreductase (isomerizing), EC 1.1.1.86, 5.4.99.3
   2-Aceto-2-hydroxybutanoate <=> (R)-3-Hydroxy-3-methyl-2-oxopentanoate  (cytosol)
   Genes: SMCB_RS07410

5. (R)-2,3-Dihydroxy-3-methylpentanoate:NADP+ oxidoreductase (isomerizing), EC 1.1.1.86
   NADP + 2,3-Dihydroxy-3-methylvalerate <=> NADPH + H+ + (R)-3-Hydroxy-3-methyl-2-oxopentanoate  (cytosol)
   Genes: SMCB_RS07410

6. 3-Isopropylmalate:NAD+ oxidoreductase, EC 1.1.1.85
   NAD + 3-Isopropylmalate <=> NADH + H+ + 2-isopropyl-3-oxosuccinate  (cytosol)
   Genes: SMCB_RS08250

7. (R)-2,3-Dihydroxy-3-methylpentanoate hydro-lyase, EC 4.2.1.9
   2,3-Dihydroxy-3-methylvalerate => H2O + 3MOP  (cytosol)
   Genes: SMCB_RS06080

8. (R)-2,3-Dihydroxy-3-methylbutanoate:NADP+ oxidoreductase (isomerizing), EC 1.1.1.86
   NADP + 2,3-Dihydroxy-isovalerate <=> NADPH + H+ + 2-Oxo-3-hydroxyisovalerate  (cytosol)
   Genes: SMCB_RS07410

Genes: SMCB_RS01995, SMCB_RS07410, SMCB_RS08245, SMCB_RS08240, SMCB_RS08250, SMCB_RS06080

Subsystem: Valine, leucine and isoleucine biosynthesis